Tetrahydrofolate interconversion in Dichanthelium oligosanthes

Class: One-carbon metabolism. Proteins placed by automatic annotation (unreviewed entries).

Member: glycine hydroxymethyltransferase (EC 2.1.2.1). Genes: BAE44_0020848 (A0A1E5UZB7), BAE44_0014397 (A0A1E5VHI6), BAE44_0014275 (A0A1E5VI01), BAE44_0002390 (A0A1E5WGT6)
  (6R)-5,10-methylene-5,6,7,8-tetrahydrofolate + glycine + H2O = (6S)-5,6,7,8-tetrahydrofolate + L-serine [RHEA:15481]
Member: methylenetetrahydrofolate reductase (NADH) (EC 1.5.1.54); methylenetetrahydrofolate reductase [NAD(P)H] (EC 1.5.1.20). Genes: BAE44_0006048 (A0A1E5W6C8)
  (6S)-5-methyl-5,6,7,8-tetrahydrofolate + NAD(+) = (6R)-5,10-methylene-5,6,7,8-tetrahydrofolate + NADH + H(+) [RHEA:19821]
Other members. Genes: BAE44_0024200 (A0A1E5UPI7)
